# TTI1
Organism: Homo sapiens

Predicted complexes listed under this subunit:
- TTI1, CCDC42 [hu.MAP3]
- TTI1, THADA, XPO6 [hu.MAP]
- P2RY10, TTI1, CCDC42 [hu.MAP3]
- TTI1, ARL13B, CCDC42 [hu.MAP3]
- TTI1, IPO13, BRAT1, DNAAF5 [hu.MAP3]
- TTI1, BRAT1, THADA, DNAAF5 [hu.MAP3]
- TTI1, SIGLECL1, MIGA1, TTC12 [hu.MAP2]
- TTI1, CD4, MIGA2, SIGLECL1, TTC12, MDFIC [hu.MAP2]